Receptor: Htr1d
Organism: Rattus norvegicus
Protein name: 5-hydroxytryptamine receptor 1D

Ligands in cell-cell communication lists:
- S100a10 (Protein S100-A10): listed by ConnectomeDB2025; inferred from the human pair; PMID 19211900